Osmoregulated periplasmic glucan (OPG) biosynthesis in Rhodopseudomonas palustris HaA2

Class: Glycan metabolism. Proteins placed by automatic annotation (unreviewed entries).

Other members. Genes: opgH (RPB_2781, Q2IWC7), opgG (RPB_2780, Q2IWC8)
